Organism: Pacificimonas flava. Proteins placed by automatic annotation (unreviewed entries).

Sub-pathway: (S)-tetrahydrodipicolinate from L-aspartate
Step 1 of 4: aspartate kinase (EC 2.7.2.4). Genes: C725_1438 (M2U685), B5C34_03290 (A0A219B454)
  L-aspartate + ATP = 4-phospho-L-aspartate + ADP [RHEA:23776]
Step 2 of 4: aspartate-semialdehyde dehydrogenase (EC 1.2.1.11). Genes: asd (C725_2365, M2U2Y1), asd (B5C34_08570, A0A219B586), asd (B5C34_07575, A0A219B688)
  L-aspartate 4-semialdehyde + phosphate + NADP(+) = 4-phospho-L-aspartate + NADPH + H(+) [RHEA:24284]
Step 3 of 4: 4-hydroxy-tetrahydrodipicolinate synthase (EC 4.3.3.7). Genes: dapA (C725_0312, M2U8V9), dapA (B5C34_12360, A0A219B7P2)
  L-aspartate 4-semialdehyde + pyruvate = (2S,4S)-4-hydroxy-2,3,4,5-tetrahydrodipicolinate + H2O + H(+) [RHEA:34171]
Step 4 of 4: 4-hydroxy-tetrahydrodipicolinate reductase (EC 1.17.1.8). Genes: dapB (C725_0862, M2SEX2), dapB (B5C34_04810, A0A219B3C1)
  (S)-2,3,4,5-tetrahydrodipicolinate + NADP(+) + H2O = (2S,4S)-4-hydroxy-2,3,4,5-tetrahydrodipicolinate + NADPH + H(+) [RHEA:35331]
  (S)-2,3,4,5-tetrahydrodipicolinate + NAD(+) + H2O = (2S,4S)-4-hydroxy-2,3,4,5-tetrahydrodipicolinate + NADH + H(+) [RHEA:35323]

Sub-pathway: LL-2,6-diaminopimelate from (S)-tetrahydrodipicolinate (succinylase route)
Step 1 of 3: 2,3,4,5-tetrahydropyridine-2,6-dicarboxylate N-succinyltransferase (EC 2.3.1.117). Genes: dapD (C725_2784, M2U268), dapD (B5C34_03785, A0A219B3E8)
  (S)-2,3,4,5-tetrahydrodipicolinate + succinyl-CoA + H2O = (S)-2-succinylamino-6-oxoheptanedioate + CoA [RHEA:17325]
Step 3 of 3: succinyl-diaminopimelate desuccinylase (EC 3.5.1.18). Genes: dapE (C725_2785, M2T5Y5), dapE (B5C34_03790, A0A219B2T7)
  N-succinyl-(2S,6S)-2,6-diaminopimelate + H2O = (2S,6S)-2,6-diaminopimelate + succinate [RHEA:22608]

Sub-pathway: DL-2,6-diaminopimelate from LL-2,6-diaminopimelate
Step 1 of 1: diaminopimelate epimerase (EC 5.1.1.7). Genes: dapF (C725_1560, M2U4K3), dapF (B5C34_00205, A0A219B1N3)
  (2S,6S)-2,6-diaminopimelate = meso-2,6-diaminopimelate [RHEA:15393]

Sub-pathway: L-lysine from DL-2,6-diaminopimelate
Step 1 of 1: diaminopimelate decarboxylase (EC 4.1.1.20). Genes: lysA (C725_0666, M2TAS0), lysA (B5C34_01530, A0A219B354)
  meso-2,6-diaminopimelate + H(+) = L-lysine + CO2 [RHEA:15101]

Pathway: L-lysine biosynthesis via DAP pathway (amino-acid biosynthesis) in Pacificimonas flava.
